Glycolysis / Gluconeogenesis - Ruania alkalisoli
KEGG pathway halt00010
Organism: Ruania alkalisoli (Prokaryotes > Bacteria > Actinomycetota > Ruania)
Projected from a reference pathway through KEGG orthologs, so not all of it need apply to this organism.
Class: Metabolism > Carbohydrate metabolism

Glycolysis is the process of converting glucose into pyruvate and generating small amounts of ATP (energy) and NADH (reducing power). It is a central pathway that produces important precursor metabolites: six-carbon compounds of glucose-6P and fructose-6P and three-carbon compounds of glycerone-P, glyceraldehyde-3P, glycerate-3P, phosphoenolpyruvate, and pyruvate. Acetyl-CoA, another important precursor metabolite, is produced by oxidative decarboxylation of pyruvate. When the enzyme genes of this pathway are examined in completely sequenced genomes, the reaction steps of three-carbon compounds from glycerone-P to pyruvate form a conserved core module, which is found in almost all organisms and which sometimes contains operon structures in bacterial genomes. Gluconeogenesis is a synthesis pathway of glucose from noncarbohydrate precursors. It is essentially a reversal of glycolysis with minor variations of alternative paths.

## Glycolysis (Embden-Meyerhof pathway), glucose => pyruvate (module M00001, complete in this genome)
Step 1: alpha-D-Glucose => alpha-D-Glucose 6-phosphate. ATP + alpha-D-Glucose <=> ADP + alpha-D-Glucose 6-phosphate (R01786, EC 2.7.1.2). Catalysed by glucokinase: IM660_04240, IM660_08565, IM660_19465. Alternatively: Polyphosphate + alpha-D-Glucose <=> Polyphosphate + alpha-D-Glucose 6-phosphate (R02189, EC 2.7.1.63). Catalysed by polyphosphate glucokinase: IM660_10710, IM660_15095.
Step 2: alpha-D-Glucose 6-phosphate <=> D-Fructose 6-phosphate (R13199, EC 5.3.1.9). Catalysed by glucose-6-phosphate isomerase: pgi (IM660_17835).
Step 3: D-Fructose 6-phosphate => D-Fructose 1,6-bisphosphate. ATP + D-Fructose 6-phosphate <=> ADP + D-Fructose 1,6-bisphosphate (R00756, EC 2.7.1.11). Catalysed by ATP-dependent phosphofructokinase / diphosphate-dependent phosphofructokinase: IM660_10830.
Step 4: D-Fructose 1,6-bisphosphate <=> Glycerone phosphate + D-Glyceraldehyde 3-phosphate (R01068, EC 4.1.2.13). Catalysed by fructose-bisphosphate aldolase, class II: IM660_02315, IM660_08575, IM660_11520, fbaA (IM660_16900).
Step 5: Glycerone phosphate <=> D-Glyceraldehyde 3-phosphate. D-Glyceraldehyde 3-phosphate <=> Glycerone phosphate (R01015, EC 5.3.1.1). Catalysed by triosephosphate isomerase (TIM): IM660_09110.
Step 6: D-Glyceraldehyde 3-phosphate <=> 3-Phospho-D-glyceroyl phosphate. D-Glyceraldehyde 3-phosphate + Orthophosphate + NAD+ <=> 3-Phospho-D-glyceroyl phosphate + NADH + H+ (R01061, EC 1.2.1.12). Catalysed by glyceraldehyde 3-phosphate dehydrogenase (phosphorylating): gap (IM660_09100).
Step 7: 3-Phospho-D-glyceroyl phosphate <=> 3-Phospho-D-glycerate. ATP + 3-Phospho-D-glycerate <=> ADP + 3-Phospho-D-glyceroyl phosphate (R01512, EC 2.7.2.3). Catalysed by phosphoglycerate kinase: IM660_09105.
Step 8: 3-Phospho-D-glycerate <=> 2-Phospho-D-glycerate. 2-Phospho-D-glycerate <=> 3-Phospho-D-glycerate (R01518, EC 5.4.2.11). Catalysed by 2,3-bisphosphoglycerate-dependent phosphoglycerate mutase: IM660_03715.
Step 9: 2-Phospho-D-glycerate <=> Phosphoenolpyruvate. 2-Phospho-D-glycerate <=> Phosphoenolpyruvate + H2O (R00658, EC 4.2.1.11). Catalysed by enolase 1/2/3: eno (IM660_05200).
Step 10: Phosphoenolpyruvate => Pyruvate. ATP + Pyruvate <=> ADP + Phosphoenolpyruvate (R00200, EC 2.7.1.40). Catalysed by pyruvate kinase: pyk (IM660_08935).

## Gluconeogenesis, oxaloacetate => fructose-6P (module M00003, complete in this genome)
Step 1: Oxaloacetate => Phosphoenolpyruvate. GTP + Oxaloacetate <=> GDP + Phosphoenolpyruvate + CO2 (R00431, EC 4.1.1.32). Catalysed by phosphoenolpyruvate carboxykinase (GTP): IM660_11290. Alternatively: ITP + Oxaloacetate <=> IDP + Phosphoenolpyruvate + CO2 (R00726, EC 4.1.1.32). Catalysed by phosphoenolpyruvate carboxykinase (GTP): IM660_11290.
Step 2: Phosphoenolpyruvate <=> 2-Phospho-D-glycerate. Reaction R00658 (eno), as in step 9 of module M00001.
Step 3: 2-Phospho-D-glycerate <=> 3-Phospho-D-glycerate. Reaction R01518 (IM660_03715), as in step 8 of module M00001.
Step 4: 3-Phospho-D-glycerate <=> 3-Phospho-D-glyceroyl phosphate. Reaction R01512 (IM660_09105), as in step 7 of module M00001.
Step 5: 3-Phospho-D-glyceroyl phosphate <=> D-Glyceraldehyde 3-phosphate. Reaction R01061 (gap), as in step 6 of module M00001.
Step 6: D-Glyceraldehyde 3-phosphate <=> Glycerone phosphate. Reaction R01015 (IM660_09110), as in step 5 of module M00001.
Step 7: Glycerone phosphate + D-Glyceraldehyde 3-phosphate <=> D-Fructose 1,6-bisphosphate. Reaction R01068 (IM660_02315, IM660_08575, IM660_11520, fbaA), as in step 4 of module M00001.
Step 8: D-Fructose 1,6-bisphosphate => D-Fructose 6-phosphate. D-Fructose 1,6-bisphosphate + H2O <=> D-Fructose 6-phosphate + Orthophosphate (R00762, EC 3.1.3.11). Catalysed by fructose-1,6-bisphosphatase II: glpX (IM660_18060).

## Pyruvate oxidation, pyruvate => acetyl-CoA (module M00307, complete in this genome)
Step 1: Pyruvate + Thiamin diphosphate => 2-(alpha-Hydroxyethyl)thiamine diphosphate. Pyruvate + Thiamin diphosphate <=> 2-(alpha-Hydroxyethyl)thiamine diphosphate + CO2 (R00014, EC 1.2.4.1). Catalysed by pyruvate dehydrogenase E1 component: aceE (IM660_10770).
Step 2: 2-(alpha-Hydroxyethyl)thiamine diphosphate + Enzyme N6-(lipoyl)lysine <=> [Dihydrolipoyllysine-residue acetyltransferase] S-acetyldihydrolipoyllysine + Thiamin diphosphate (R03270, EC 1.2.4.1). Catalysed by pyruvate dehydrogenase E1 component: aceE.
Step 3: [Dihydrolipoyllysine-residue acetyltransferase] S-acetyldihydrolipoyllysine <=> Acetyl-CoA + Enzyme N6-(dihydrolipoyl)lysine. Acetyl-CoA + Enzyme N6-(dihydrolipoyl)lysine <=> CoA + [Dihydrolipoyllysine-residue acetyltransferase] S-acetyldihydrolipoyllysine (R02569, EC 2.3.1.12). Catalysed by pyruvate dehydrogenase E2 component (dihydrolipoyllysine-residue acetyltransferase): sucB (IM660_10560).
* Alternative to steps 1-3: Pyruvate => Acetyl-CoA. Pyruvate + CoA + NAD+ <=> Acetyl-CoA + CO2 + NADH + H+ (R00209, EC 1.2.1.104). Catalysed by pyruvate dehydrogenase E1 component: aceE; dihydrolipoyl dehydrogenase: lpdA (IM660_10555), lpdA (IM660_18980); pyruvate dehydrogenase E2 component (dihydrolipoyllysine-residue acetyltransferase): sucB.
Step 4: Enzyme N6-(dihydrolipoyl)lysine <=> Enzyme N6-(lipoyl)lysine. Enzyme N6-(dihydrolipoyl)lysine + NAD+ <=> Enzyme N6-(lipoyl)lysine + NADH + H+ (R07618, EC 1.8.1.4). Catalysed by dihydrolipoyl dehydrogenase: lpdA.

## Further reactions
* alpha-D-Glucose <=> beta-D-Glucose (R01602, EC 5.1.3.3). Catalysed by aldose 1-epimerase: IM660_13460, IM660_16665.
* beta-D-Glucose => beta-D-Glucose 6-phosphate. ATP + beta-D-Glucose <=> ADP + beta-D-Glucose 6-phosphate (R01600, EC 2.7.1.2). Catalysed by glucokinase: IM660_04240, IM660_08565, IM660_19465.
* beta-D-Glucose => beta-D-Glucose 6-phosphate. Polyphosphate + beta-D-Glucose <=> Polyphosphate + beta-D-Glucose 6-phosphate (R02187, EC 2.7.1.63). Catalysed by polyphosphate glucokinase: IM660_10710, IM660_15095.
* alpha-D-Glucose 6-phosphate <=> beta-D-Glucose 6-phosphate (R02739, EC 5.3.1.9). Catalysed by glucose-6-phosphate isomerase: pgi.
* alpha-D-Glucose 6-phosphate <=> beta-D-Fructose 6-phosphate (R02740, EC 5.3.1.9). Catalysed by glucose-6-phosphate isomerase: pgi.
* D-Fructose 6-phosphate <=> D-Fructose 1,6-bisphosphate. Diphosphate + D-Fructose 6-phosphate <=> Orthophosphate + D-Fructose 1,6-bisphosphate (R00764, EC 2.7.1.90). Catalysed by diphosphate-dependent phosphofructokinase: IM660_10435; ATP-dependent phosphofructokinase / diphosphate-dependent phosphofructokinase: IM660_10830.
* Pyruvate <=> Phosphoenolpyruvate. ATP + Pyruvate + H2O <=> AMP + Phosphoenolpyruvate + Orthophosphate (R00199, EC 2.7.9.2). Catalysed by pyruvate, water dikinase: IM660_00430.
* Pyruvate <=> Phosphoenolpyruvate. ATP + Pyruvate + Orthophosphate <=> AMP + Phosphoenolpyruvate + Diphosphate (R00206, EC 2.7.9.1). Catalysed by pyruvate, orthophosphate dikinase: IM660_05975.
* Acetate => Acetyl-CoA. ATP + Acetate + CoA <=> AMP + Diphosphate + Acetyl-CoA (R00235, EC 6.2.1.1). Catalysed by acetyl-CoA synthetase: acs (IM660_03325).
* Acetaldehyde <=> Acetate. Acetaldehyde + NAD+ + H2O <=> Acetate + NADH + H+ (R00710, EC 1.2.1.3). Catalysed by aldehyde dehydrogenase (NAD+): IM660_05595.
* Acetaldehyde <=> Acetate. Acetaldehyde + NADP+ + H2O <=> Acetate + NADPH + H+ (R00711, EC 1.2.1.-). Catalysed by aldehyde dehydrogenase: IM660_14405.
* (S)-Lactate <=> Pyruvate. (S)-Lactate + NAD+ <=> Pyruvate + NADH + H+ (R00703, EC 1.1.1.27). Catalysed by L-lactate dehydrogenase: IM660_07800.
* Ethanol <=> Acetaldehyde. Ethanol + NAD+ <=> Acetaldehyde + NADH + H+ (R00754, EC 1.1.1.1). Catalysed by alcohol dehydrogenase, propanol-preferring: IM660_00140.
* D-Glucose 1-phosphate <=> alpha-D-Glucose 6-phosphate (R00959, EC 5.4.2.2). Catalysed by phosphoglucomutase: IM660_02515.
* D-Glucose => alpha-D-Glucose 6-phosphate. Protein N(pi)-phospho-L-histidine + D-Glucose <=> Protein histidine + alpha-D-Glucose 6-phosphate (R02738, EC 2.7.1.199). Catalysed by sugar PTS system EIIA component: IM660_06950.
* Salicin => Salicin 6-phosphate. Protein N(pi)-phospho-L-histidine + Salicin <=> Protein histidine + Salicin 6-phosphate (R04394, EC 2.7.1.-). Catalysed by sugar PTS system EIIA component: IM660_06950.
* Salicin 6-phosphate => beta-D-Glucose 6-phosphate. Salicin 6-phosphate + H2O <=> Salicyl alcohol + beta-D-Glucose 6-phosphate (R05134, EC 3.2.1.86). Catalysed by 6-phospho-beta-glucosidase: IM660_07145.
* Arbutin => Arbutin 6-phosphate. Protein N(pi)-phospho-L-histidine + Arbutin <=> Protein histidine + Arbutin 6-phosphate (R05132, EC 2.7.1.-). Catalysed by sugar PTS system EIIA component: IM660_06950.
* Arbutin 6-phosphate => beta-D-Glucose 6-phosphate. Arbutin 6-phosphate + H2O <=> Hydroquinone + beta-D-Glucose 6-phosphate (R05133, EC 3.2.1.86). Catalysed by 6-phospho-beta-glucosidase: IM660_07145.

## Compounds on the reference map, across all species
Pyruvate; Acetyl-CoA; D-Glucose; Acetate; Oxaloacetate; Thiamin diphosphate; Phosphoenolpyruvate; Acetaldehyde; D-Fructose 6-phosphate; D-Glucose 1-phosphate; Glycerone phosphate; D-Glyceraldehyde 3-phosphate; (S)-Lactate; 3-Phospho-D-glycerate; beta-D-Glucose; 3-Phospho-D-glyceroyl phosphate; alpha-D-Glucose; D-Fructose 1,6-bisphosphate; Ethanol; 2-Phospho-D-glycerate; alpha-D-Glucose 6-phosphate; 2,3-Bisphospho-D-glycerate; beta-D-Glucose 6-phosphate; Salicin; 2-(alpha-Hydroxyethyl)thiamine diphosphate; Arbutin; Arbutin 6-phosphate; Salicin 6-phosphate; Enzyme N6-(lipoyl)lysine; Enzyme N6-(dihydrolipoyl)lysine; [Dihydrolipoyllysine-residue acetyltransferase] S-acetyldihydrolipoyllysine

## Modules complete in this genome
* Glycolysis, core module involving three-carbon compounds (M00002)
* Gluconeogenesis, oxaloacetate => fructose-6P (M00003)
* Glycolysis (Embden-Meyerhof pathway), glucose => pyruvate (M00001)
* Pyruvate oxidation, pyruvate => acetyl-CoA (M00307)

## Related pathways
* Citrate cycle (TCA cycle); Pentose phosphate pathway; Starch and sucrose metabolism; Pyruvate metabolism; Propanoate metabolism; Carbon fixation by Calvin cycle
